Pantothenate and CoA biosynthesis - Mycoplasmopsis synoviae 53
KEGG pathway msy00770
Organism: Mycoplasmopsis synoviae 53 (Prokaryotes > Bacteria > Mycoplasmatota > Mycoplasmopsis)
Genes are placed on KEGG's reference pathway by orthology. The organism may not use every step.
Class: Metabolism > Metabolism of cofactors and vitamins

## Coenzyme A biosynthesis, pantothenate => CoA (module M00120, complete in this genome)
Step 1: Pantothenate => D-4'-Phosphopantothenate. ATP + Pantothenate <=> ADP + D-4'-Phosphopantothenate (R03018, EC 2.7.1.33). Catalysed by type III pantothenate kinase: MS53_0006.
Step 2: D-4'-Phosphopantothenate => (R)-4'-Phosphopantothenoyl-L-cysteine. CTP + D-4'-Phosphopantothenate + L-Cysteine <=> CMP + Diphosphate + (R)-4'-Phosphopantothenoyl-L-cysteine (R04231, EC 6.3.2.5). Catalysed by phosphopantothenoylcysteine decarboxylase / phosphopantothenate---cysteine ligase: MS53_0007.
Step 3: (R)-4'-Phosphopantothenoyl-L-cysteine => Pantetheine 4'-phosphate. (R)-4'-Phosphopantothenoyl-L-cysteine <=> Pantetheine 4'-phosphate + CO2 (R03269, EC 4.1.1.36). Catalysed by phosphopantothenoylcysteine decarboxylase / phosphopantothenate---cysteine ligase: MS53_0007.
Step 4: Pantetheine 4'-phosphate <=> Dephospho-CoA. ATP + Pantetheine 4'-phosphate <=> Diphosphate + Dephospho-CoA (R03035, EC 2.7.7.3). Catalysed by pantetheine-phosphate adenylyltransferase: MS53_0651.
Step 5: Dephospho-CoA => CoA. ATP + Dephospho-CoA <=> ADP + CoA (R00130, EC 2.7.1.24). Catalysed by dephospho-CoA kinase: MS53_0527.

## Further reactions
- 3-Aminopropanal => beta-Alanine. 3-Aminopropanal + NAD+ + H2O <=> beta-Alanine + NADH + H+ (R00904, EC 1.2.1.3). Catalysed by aldehyde dehydrogenase (NAD+): aldA (MS53_0078).
- CoA + Apo-[acyl-carrier protein] => Acyl-carrier protein + Adenosine 3',5'-bisphosphate. CoA + Apo-[acyl-carrier protein] <=> Adenosine 3',5'-bisphosphate + Acyl-carrier protein (R01625, EC 2.7.8.7). Catalysed by holo-[acyl-carrier protein] synthase: acpS (MS53_0098).
- Pantetheine => Pantetheine 4'-phosphate. ATP + Pantetheine <=> ADP + Pantetheine 4'-phosphate (R02971, EC 2.7.1.33). Catalysed by type III pantothenate kinase: MS53_0006.
- N-((R)-Pantothenoyl)-L-cysteine => (R)-4'-Phosphopantothenoyl-L-cysteine. ATP + N-((R)-Pantothenoyl)-L-cysteine <=> ADP + (R)-4'-Phosphopantothenoyl-L-cysteine (R04391, EC 2.7.1.33). Catalysed by type III pantothenate kinase: MS53_0006.

## Modules complete in this genome
- Coenzyme A biosynthesis, pantothenate => CoA (M00120)
